Phosphatidylethanolamine biosynthesis in Flavobacterium pallidum

Class: Phospholipid metabolism. Proteins placed by automatic annotation (unreviewed entries).

Sub-pathway: phosphatidylethanolamine from CDP-diacylglycerol
Step 2 of 2: phosphatidylserine decarboxylase (EC 4.1.1.65). Genes: psd (HYN49_12760, A0A2S1SK44)
  a 1,2-diacyl-sn-glycero-3-phospho-L-serine + H(+) = a 1,2-diacyl-sn-glycero-3-phosphoethanolamine + CO2 [RHEA:20828]
